A pathway in Canis familiaris.

How the pathway is wired (the order is not curated; it follows the arrows of the diagram):
1. KAT2B -> PTF1A (PMID 18834332)
2. PTF1A is linked to High level
3. PTF1A -> Acinar-specific genes (with RBPJL; PMID 17938243)
4. PTF1A -> NKX6-1 (PMID 18519637)
5. PTF1A -> PROX1 (PMID 18519637)
6. PTF1A -> Pancreas specification (PMID 18519637)
7. High level -| Endocrine pancreas (PMID 18519637)
8. High level -> Exocrine pancreas (PMID 18519637)
9. NKX6-1 -> Endocrine pancreas (PMID 9603781, 10938085)
10. PROX1 -> Endocrine pancreas (PMID 16122728)
11. CTNNB1 -> PTF1A (PMID 17222338)
12. FGF10 -> PTF1A (PMID 16386727)
13. miR-18a -| PTF1A (Our unpublished data)
14. miR-145 -| PTF1A (Our unpublished data)
15. miR-495 -| PTF1A (Our unpublished data)
16. NOTCH1 -> HES1 (PMID 16201968)
17. HES1 -| PTF1A (PMID 16201968)
18. RBPJ -> PDX1 (with PTF1A; PMID 17803961, 17403901)
19. PDX1 -> Pancreas specification
20. RBPJ -> HES1 (PMID 17849436)
21. RBPJ -> RBPJL (with PTF1A; PMID 17938243)
22. RBPJ -> PDX1 (PMID 17849436)
23. PDX1 -> Exocrine pancreas
24. Low level is linked to PTF1A
25. Low level -> Endocrine pancreas (PMID 18519637)
26. Chymotrypsinogen -> Exocrine pancreas

Members (11): PDX1, RBPJ, NKX6-1, CTNNB1, HES1, PROX1, NOTCH1, FGF10, KAT2B, RBPJL, PTF1A

Pathway name: PTF1A related regulatory pathway
Canis familiaris pathway, WikiPathways WP4147
This pathway was inferred from Mus musculus pathway WP201 (rev 69113)] with a 81.0% conversion rate.
Classified as: transcription factor mediated signaling pathway

By summarizing published data together with our own results, this pathway shows a complicated relationships between transcriptional factors, miRNAs and some functional genes which are correlated together to generate a whole sight in early mouse development centered around Ptf1a, although there are some hypothetical relationships and the distinct development of dorsal and ventral pancreas in very early stage is neglected.

Diagram labels: Symbols:; Documented interaction, positive; Proved interaction from our study, negative; Documented interaction, not in mouse
References:
- Rodolosse, A et al. (2008) P/CAF modulates the activity of the transcription factor p48/PTF1a involved in pancreatic acinar differentiation Biochem J. PMID 18834332
- Masui, T et al. (2007) Early pancreatic development requires the vertebrate Suppressor of Hairless (RBPJ) in the PTF1 bHLH complex Genes Dev. PMID 17938243
- Wells, J M et al. (2007) Wnt/beta-catenin signaling is required for development of the exocrine pancreas BMC Dev Biol. PMID 17222338
- Miyatsuka, T et al. (2007) Ptf1a and RBP-J cooperate in activating Pdx1 gene expression through binding to Area III Biochem Biophys Res Commun. PMID 17803961
- Dong, P D et al. (2008) Graded levels of Ptf1a differentially regulate endocrine and exocrine fates in the developing pancreas Genes Dev. PMID 18519637
- Fujikura, J et al. (2007) Rbp-j regulates expansion of pancreatic epithelial cells and their differentiation into exocrine cells during mouse development Dev Dyn. PMID 17849436
- Ghosh, B et al. (2006) Interactions between hairy/enhancer of split-related proteins and the pancreatic transcription factor Ptf1-p48 modulate function of the PTF1 transcriptional complex Biochem J. PMID 16201968
- Junfeng Wang et al. (2005) Prox1 activity controls pancreas morphogenesis and participates in the production of "secondary transition" pancreatic endocrine cells Developmental Biology. PMID 16122728
- Oster A et al. (1998) Rat endocrine pancreatic development in relation to two homeobox gene products (Pdx-1 and Nkx 6.1) J Histochem Cytochem. PMID 9603781
- Jacquemin, P et al. (2006) An endothelial-mesenchymal relay pathway regulates early phases of pancreas development Dev Biol. PMID 16386727
- Wiebe, P O et al. (2007) Ptf1a binds to and activates area III, a highly conserved region of the Pdx1 promoter that mediates early pancreas-wide Pdx1 expression Mol Cell Biol. PMID 17403901
- Watada H et al. (2000) Transcriptional and Translational Regulation of -Cell Differentiation Factor Nkx6.1 J Biol Chem. PMID 10938085